AGORA2 Delftia acidovorans CCUG 15835: ROS detoxification
Organism: Delftia acidovorans CCUG 15835
3 reactions and 14 genes.

1. Superoxide Dismutase (SPODM), EC 1.15.1.1
   2 H+ + 2 superoxide → Hydrogen peroxide + O2  (cytosol)
   Genes: HMPREF9702_RS25650 or (WP_016445904.1 or HMPREF9702_RS08245) or HMPREF9702_RS15085 or WP_016452391.1

2. hydrogen peroxide reductase (thioredoxin) (THIORDXi), EC 1.11.1.7
   Hydrogen peroxide + Reduced thioredoxin → 2 H2O + Oxidized thioredoxin  (cytosol)
   Genes: HMPREF9702_RS14005 or HMPREF9702_RS04440 or HMPREF9702_RS19785 or HMPREF9702_RS13835 or HMPREF9702_RS04525

3. Hydrogen-Peroxide:Hydrogen-Peroxide Oxidoreductase Ec:1.11.1.6 (r0010)
   2 Hydrogen peroxide → 2 H2O + O2  (cytosol)
   Genes: (WP_016446259.1 or HMPREF9702_RS23405 or HMPREF9702_RS12880 or HMPREF9702_RS13685) or (HMPREF9702_RS13685 or HMPREF9702_RS12880 or HMPREF9702_RS23405 or WP_016446259.1)